# GFRA1
Organism: Gallus gallus
Protein name: GDNF family receptor alpha-1

Ligands in cell-cell communication lists:
1. ARTN: listed by ConnectomeDB2025; inferred from the human pair; PMID 9883723, 20350599
2. GDNF: listed by ConnectomeDB2025; inferred from the human pair; PMID 9482105, 9883723
3. NRTN: listed by ConnectomeDB2025; inferred from the human pair; PMID 9407096, 9883723